Organism: Paeniglutamicibacter gangotriensis Lz1y. Proteins placed by automatic annotation (unreviewed entries).

Sub-pathway: L-valine from pyruvate
Step 1 of 4: acetolactate synthase (EC 2.2.1.6). Genes: ADIAG_01023 (M7MU20), ADIAG_01024 (M7NN18)
  2 pyruvate + H(+) = (2S)-2-acetolactate + CO2 [RHEA:25249]
Step 2 of 4: ketol-acid reductoisomerase (NADP(+)) (EC 1.1.1.86); ketol-acid reductoisomerase [NAD(P)(+)] (EC 1.1.1.383). Genes: ilvC (ADIAG_01025, M7NDM0)
  (2R)-2,3-dihydroxy-3-methylbutanoate + NADP(+) = (2S)-2-acetolactate + NADPH + H(+) [RHEA:22068]
  (2R,3R)-2,3-dihydroxy-3-methylpentanoate + NADP(+) = (S)-2-ethyl-2-hydroxy-3-oxobutanoate + NADPH + H(+) [RHEA:13493]
Step 3 of 4: dihydroxy-acid dehydratase (EC 4.2.1.9). Genes: ilvD (ADIAG_01022, M7MXV8)
  (2R)-2,3-dihydroxy-3-methylbutanoate = 3-methyl-2-oxobutanoate + H2O [RHEA:24809]
  (2R,3R)-2,3-dihydroxy-3-methylpentanoate = (S)-3-methyl-2-oxopentanoate + H2O [RHEA:27694]
Step 3 of 4: dihydroxy-acid dehydratase (EC 4.2.1.9). Genes: ilvD (ADIAG_02050, M7MQF1)
  (2R,3R)-2,3-dihydroxy-3-methylpentanoate = (S)-3-methyl-2-oxopentanoate + H2O [RHEA:27694]
  (2R)-2,3-dihydroxy-3-methylbutanoate = 3-methyl-2-oxobutanoate + H2O [RHEA:24809]
Step 4 of 4: branched-chain-amino-acid transaminase (EC 2.6.1.42). Genes: ADIAG_01049 (M7NN41)
  L-leucine + 2-oxoglutarate = 4-methyl-2-oxopentanoate + L-glutamate [RHEA:18321]
  L-isoleucine + 2-oxoglutarate = (S)-3-methyl-2-oxopentanoate + L-glutamate [RHEA:24801]
  L-valine + 2-oxoglutarate = 3-methyl-2-oxobutanoate + L-glutamate [RHEA:24813]

Pathway: L-valine biosynthesis (amino-acid biosynthesis) in Paeniglutamicibacter gangotriensis Lz1y.
